RNA degradation - Streptomyces huangiella
KEGG pathway shug03018
Organism: Streptomyces huangiella (Prokaryotes > Bacteria > Actinomycetota > Streptomyces)
The steps and any description are KEGG's general ones. This genome's genes are matched to them by orthology.
Only part of this genome's gene assignments is listed here.
Class: Genetic Information Processing > Folding, sorting and degradation

The correct processing, quality control and turnover of cellular RNA molecules are critical to many aspects in the expression of genetic information. In eukaryotes, two major pathways of mRNA decay exist and both pathways are initiated by poly(A) shortening of the mRNA. In the 5' to 3' pathway, this is followed by decapping which then permits the 5' to 3' exonucleolytic degradation of transcripts. In the 3' to 5' pathway, the exosome, a large multisubunit complex, plays a key role. The exosome exists in archaeal cells, too. In bacteria, endoribonuclease E, a key enzyme involved in RNA decay and processing, organizes a protein complex called degradosome. RNase E or R interacts with the phosphate-dependent exoribonuclease polynucleotide phosphorylase, DEAD-box helicases, and additional factors in the RNA-degrading complex.

## Genes
ABVG11_20640: RNA degradosome polyphosphate kinase [K00937; EC 2.7.4.1]
eno (ABVG11_22730): enolase 1/2/3 [K01689; EC 4.2.1.11]
rho (ABVG11_12565): transcription termination factor Rho [K03628]
dnaK (ABVG11_03725): molecular chaperone DnaK [K04043]
dnaK (ABVG11_17915): molecular chaperone DnaK [K04043]
dnaK (ABVG11_32665): molecular chaperone DnaK [K04043]
groL (ABVG11_15710): chaperonin GroEL [K04077; EC 5.6.1.7]
groL (ABVG11_21355): chaperonin GroEL [K04077; EC 5.6.1.7]
groEL (ABVG11_31155): chaperonin GroEL [K04077; EC 5.6.1.7]
ppk2 (ABVG11_36850): polyphosphate kinase [K22468; EC 2.7.4.34]
